A KEGG organism pathway
Organism: Deefgea tanakiae (Prokaryotes > Bacteria > Betaproteobacteria > Deefgea)
Derived from the reference map by orthology, which does not show that the pathway is active here.

Reaction sequence 1 (genes listed for only part of it)
1. Pyruvate => (R)-2-Methylmalate. Reaction R07399. No gene is listed for this step.
2. (R)-2-Methylmalate <=> 2-Methylmaleate. (R)-2-Methylmalate <=> 2-Methylmaleate + H2O (R03896, EC 4.2.1.35). Catalysed by 3-isopropylmalate/(R)-2-methylmalate dehydratase large subunit: leuC (K4H28_08185); 3-isopropylmalate/(R)-2-methylmalate dehydratase small subunit: leuD (K4H28_08175).
3. 2-Methylmaleate <=> D-erythro-3-Methylmalate. 2-Methylmaleate + H2O <=> D-erythro-3-Methylmalate (R03898, EC 4.2.1.35). Catalysed by 3-isopropylmalate/(R)-2-methylmalate dehydratase large subunit: leuC; 3-isopropylmalate/(R)-2-methylmalate dehydratase small subunit: leuD.
4. D-erythro-3-Methylmalate <=> 2-Oxobutanoate. 2-Oxobutanoate + CO2 + NADH + H+ <=> D-erythro-3-Methylmalate + NAD+ (R00994, EC 1.1.1.85). Catalysed by 3-isopropylmalate dehydrogenase: leuB (K4H28_08165).

Further reactions
  Pyruvate => (S)-2-Acetolactate. (S)-2-Acetolactate + CO2 <=> 2 Pyruvate (R00226, EC 2.2.1.6). Catalysed by acetolactate synthase I/II/III large subunit: ilvB (K4H28_11035); acetolactate synthase I/III small subunit: ilvN (K4H28_11040).
  Itaconate <=> Itaconyl-CoA. ATP + Itaconate + CoA <=> ADP + Orthophosphate + Itaconyl-CoA (R02404, EC 6.2.1.5). Catalysed by succinyl-CoA synthetase alpha subunit: sucD (K4H28_05680); succinyl-CoA synthetase beta subunit: sucC (K4H28_05675).

This pathway is C5-Branched dibasic acid metabolism - Deefgea tanakiae.
KEGG pathway dtk00660
Class: Metabolism > Carbohydrate metabolism
